L-valine biosynthesis in Paracoccus haematequi

Class: Amino-acid biosynthesis. Proteins placed by automatic annotation (unreviewed entries).

Sub-pathway: L-valine from pyruvate
Step 1 of 4: acetolactate synthase (EC 2.2.1.6). Genes: ilvI (PARHAE_00224, A0A3S4DTN1), ilvH (PARHAE_00225, A0A447IHU3)
  2 pyruvate + H(+) = (2S)-2-acetolactate + CO2 [RHEA:25249]
Step 2 of 4: ketol-acid reductoisomerase (NADP(+)) (EC 1.1.1.86); ketol-acid reductoisomerase [NAD(P)(+)] (EC 1.1.1.383). Genes: ilvC (PARHAE_00046, A0A3S4CVP7)
  (2R)-2,3-dihydroxy-3-methylbutanoate + NADP(+) = (2S)-2-acetolactate + NADPH + H(+) [RHEA:22068]
  (2R,3R)-2,3-dihydroxy-3-methylpentanoate + NADP(+) = (S)-2-ethyl-2-hydroxy-3-oxobutanoate + NADPH + H(+) [RHEA:13493]
Step 3 of 4: dihydroxy-acid dehydratase (EC 4.2.1.9). Genes: ilvD (PARHAE_00455, A0A447IIH6)
  (2R,3R)-2,3-dihydroxy-3-methylpentanoate = (S)-3-methyl-2-oxopentanoate + H2O [RHEA:27694]
  (2R)-2,3-dihydroxy-3-methylbutanoate = 3-methyl-2-oxobutanoate + H2O [RHEA:24809]
Step 4 of 4: branched-chain-amino-acid transaminase (EC 2.6.1.42). Genes: ilvE_1 (PARHAE_01277, A0A447IKP2)
  L-leucine + 2-oxoglutarate = 4-methyl-2-oxopentanoate + L-glutamate [RHEA:18321]
  L-valine + 2-oxoglutarate = 3-methyl-2-oxobutanoate + L-glutamate [RHEA:24813]
  L-isoleucine + 2-oxoglutarate = (S)-3-methyl-2-oxopentanoate + L-glutamate [RHEA:24801]
